Cobalamin transport and metabolism - Gemmatimonas phototrophica
KEGG pathway gph04980
Organism: Gemmatimonas phototrophica (Prokaryotes > Bacteria > Gemmatimonadota > Gemmatimonas)
Projected from a reference pathway through KEGG orthologs, so not all of it need apply to this organism.
Only part of this genome's gene assignments is listed here.
Class: Organismal Systems > Digestive system

[Interactions and regulation (reference wiring, genes placed by orthology)]
* GEMMAAP_03790 [MMAB] activates Cob(II)alamin by binding.
* Cobamide coenzyme binds GEMMAAP_09260 [MMAA].

[Genes]
* GEMMAAP_03790: cob(I)yrinic acid a c-diamide adenosyltransferase [K00798; EC 2.5.1.17]
* GEMMAAP_09260: GTPase [K07588; EC 3.6.5.-]
